Organism: Artemisia annua. Proteins placed by automatic annotation (unreviewed entries).

Sub-pathway: sulfite from sulfate
Step 2 of 3: adenylyl-sulfate kinase (EC 2.7.1.25). Genes: CTI12_AA062040 (A0A2U1KMF7), CTI12_AA574110 (A0A2U1KR78), CTI12_AA523720 (A0A2U1L770), CTI12_AA358260 (A0A2U1MP59), CTI12_AA302880 (A0A2U1N5Q5)
  adenosine 5'-phosphosulfate + ATP = 3'-phosphoadenylyl sulfate + ADP + H(+) [RHEA:24152]

Pathway: hydrogen sulfide biosynthesis (sulfur metabolism) in Artemisia annua.
